EMBL GEMs Pontibacter roseus DSM 17521: Histidine metabolism
Organism: Pontibacter roseus DSM 17521
15 reactions and 14 genes.
The model file names no subsystems; reactions are grouped by the subsystem or pathway that their identifiers have in BiGG, VMH, KEGG or MetaCyc, so a group may be only a fragment of its pathway.

1. Allantoate amidinohydrolase  reversible (ALLTAHr), EC 3.5.3.4
   Allantoate + H2O ⇌ (-)-Ureidoglycolate + Urea  (cytosol)

2. Phosphoribosylpyrophosphate synthetase (PRPPS), EC 2.7.6.1
   ATP + Alpha-D-Ribose 5-phosphate ⇌ AMP + H+ + 5-Phospho-alpha-D-ribose 1-diphosphate  (cytosol)
   Genes: WP_018477216.1

3. ATP phosphoribosyltransferase (ATPPRT), EC 2.4.2.17
   ATP + 5-Phospho-alpha-D-ribose 1-diphosphate → Diphosphate + 1-(5-Phosphoribosyl)-ATP  (cytosol)
   Genes: WP_026236310.1

4. Phosphoribosyl-ATP pyrophosphatase (PRATPP), EC 3.6.1.31
   H2O + 1-(5-Phosphoribosyl)-ATP → H+ + Diphosphate + 1-(5-Phosphoribosyl)-AMP  (cytosol)
   Genes: WP_018478034.1 or WP_026236309.1

5. Phosphoribosyl-AMP cyclohydrolase (PRAMPC), EC 3.5.4.19
   H2O + 1-(5-Phosphoribosyl)-AMP → 1-(5-Phosphoribosyl)-5-[(5-phosphoribosylamino)methylideneamino]imidazole-4-carboxamide  (cytosol)
   Genes: WP_018478034.1 or WP_026236309.1

6. 1-(5-phosphoribosyl)-5-[(5-phosphoribosylamino)methylideneamino)imidazole-4-carboxamide isomerase (PRMICI), EC 5.3.1.16
   1-(5-Phosphoribosyl)-5-[(5-phosphoribosylamino)methylideneamino]imidazole-4-carboxamide ⇌ 5-[(5-phospho-1-deoxyribulos-1-ylamino)methylideneamino]-1-(5-phosphoribosyl)imidazole-4-carboxamide  (cytosol)
   Genes: WP_018478036.1

7. Imidazole-glycerol-3-phosphate synthase (IG3PS), EC 4.1.3.-
   L-Glutamine + 5-[(5-phospho-1-deoxyribulos-1-ylamino)methylideneamino]-1-(5-phosphoribosyl)imidazole-4-carboxamide → 5-Amino-1-(5-Phospho-D-ribosyl)imidazole-4-carboxamide + D-erythro-1-(Imidazol-4-yl)glycerol 3-phosphate + L-Glutamate + H+  (cytosol)
   Genes: WP_018478035.1

8. Imidazoleglycerol-phosphate dehydratase (IGPDH), EC 4.2.1.19
   D-erythro-1-(Imidazol-4-yl)glycerol 3-phosphate → H2O + 3-(Imidazol-4-yl)-2-oxopropyl phosphate  (cytosol)
   Genes: WP_018478048.1

9. Histidinol-phosphate transaminase (HSTPT), EC 2.6.1.9
   L-Glutamate + 3-(Imidazol-4-yl)-2-oxopropyl phosphate → 2-Oxoglutarate + L-Histidinol phosphate  (cytosol)
   Genes: WP_018478049.1

10. Histidinol-phosphatase (HISTP), EC 3.1.3.15
   H2O + L-Histidinol phosphate → L-Histidinol + Phosphate  (cytosol)
   Genes: WP_018476328.1 or WP_018478048.1

11. Histidinol dehydrogenase (HISTD), EC 1.1.1.23
   H2O + L-Histidinol + 2 Nicotinamide adenine dinucleotide → 3 H+ + L-Histidine + 2 Nicotinamide adenine dinucleotide - reduced  (cytosol)
   Genes: WP_026236309.1

12. Histidase r (HISDr), EC 4.3.1.3
   L-Histidine → Ammonium + Urocanate  (cytosol)
   Genes: WP_018477435.1

13. Urocanase (URCN), EC 4.2.1.49
   H2O + Urocanate → 4-Imidazolone-5-propanoate  (cytosol)
   Genes: WP_018477513.1

14. Imidazolonepropionase (IZPN), EC 3.5.2.7
   H2O + 4-Imidazolone-5-propanoate → H+ + N-Formimidoyl-L-glutamate  (cytosol)
   Genes: WP_018478977.1 or WP_018480119.1

15. Formimidoylglutamase (FGLU), EC 3.5.3.8
   H+ + H2O + N-Formimidoyl-L-glutamate → L-Glutamate + Formamide  (cytosol)
   Genes: WP_018477515.1

Genes: WP_026236310.1, WP_018477515.1, WP_018477435.1, WP_026236309.1, WP_018476328.1, WP_018478048.1, WP_018478049.1, WP_018478035.1, WP_018478977.1, WP_018480119.1, WP_018478034.1, WP_018478036.1, WP_018477216.1, WP_018477513.1